Trehalose biosynthesis in Planktothrix paucivesiculata PCC 9631

Class: Glycan biosynthesis. Proteins placed by automatic annotation (unreviewed entries).

Other members. Genes: treZ (PL9631_790007, A0A7Z9BXZ2)
